Organism: Mus musculus (translated from human by orthology)
Evidence: text mining, prediction, high-throughput screens or automatic expansion of pathway diagrams; not curated as such by hand

Text-mined or predicted regulation:
- Transcription factors without a cited paper, each regulates transcription of [this gene product]: Foxa1, Gata3, Spi1, Stat1, Tfap2c [PAZAR, DoRothEA confidence D]

Target: Bend5
Identifier: Q8C6D4
Protein name: BEN domain-containing protein 5